L-serine biosynthesis in Capsicum annuum

Class: Amino-acid biosynthesis. Proteins placed by automatic annotation (unreviewed entries).

Sub-pathway: L-serine from 3-phospho-D-glycerate
Step 1 of 3: phosphoglycerate dehydrogenase (EC 1.1.1.95). Genes: T459_09466 (A0A1U8FY27), T459_10981 (A0A1U8G334), T459_25250 (A0A2G2YK65)
  (2R)-3-phosphoglycerate + NAD(+) = 3-phosphooxypyruvate + NADH + H(+) [RHEA:12641]
Step 2 of 3: phosphoserine transaminase (EC 2.6.1.52). Genes: T459_06186 (A0A2G3AA64)
  O-phospho-L-serine + 2-oxoglutarate = 3-phosphooxypyruvate + L-glutamate [RHEA:14329]
  4-(phosphooxy)-L-threonine + 2-oxoglutarate = (R)-3-hydroxy-2-oxo-4-phosphooxybutanoate + L-glutamate [RHEA:16573]

Not placed at a step:
Other members. Genes: T459_18289 (A0A1U8H2Z2)
